CTP biosynthesis via salvage pathway in Dickeya dadantii 3937

Class: Pyrimidine metabolism. Proteins placed by automatic annotation (unreviewed entries).

Sub-pathway: CTP from cytidine
Step 1 of 3: uridine/cytidine kinase (EC 2.7.1.48). Genes: udk (Dda3937_03933, E0SFS8)
  uridine + ATP = UMP + ADP + H(+) [RHEA:16825]
  cytidine + ATP = CMP + ADP + H(+) [RHEA:24674]
